MapMan bin: RNA processing > pre-mRNA splicing > U2-type-intron-specific major spliceosome > U4/U6 small nuclear ribonucleoprotein particle (snRNP)
Species: Oryza sativa Kitaake
Database: MapMan bin assignment (PLAZA 5.0)
Identifier: 16.2.1.3
Parent bin: RNA processing > pre-mRNA splicing > U2-type-intron-specific major spliceosome
Child terms with annotated genes: RNA processing > pre-mRNA splicing > U2-type-intron-specific major spliceosome > U4/U6 small nuclear ribonucleoprotein particle (snRNP) > protein factor (PRPF3) (1); RNA processing > pre-mRNA splicing > U2-type-intron-specific major spliceosome > U4/U6 small nuclear ribonucleoprotein particle (snRNP) > protein factor (PRPF4) (2); RNA processing > pre-mRNA splicing > U2-type-intron-specific major spliceosome > U4/U6 small nuclear ribonucleoprotein particle (snRNP) > protein factor (PRPF31) (3); RNA processing > pre-mRNA splicing > U2-type-intron-specific major spliceosome > U4/U6 small nuclear ribonucleoprotein particle (snRNP) > protein factor (NHP2L1/SNU13) (4)

RNA processing > pre-mRNA splicing > U2-type-intron-specific major spliceosome > U4/U6 small nuclear ribonucleoprotein particle (snRNP) > protein factor (PRPF3) (1):
OsKitaake09g019200

RNA processing > pre-mRNA splicing > U2-type-intron-specific major spliceosome > U4/U6 small nuclear ribonucleoprotein particle (snRNP) > protein factor (PRPF4) (2):
- OsKitaake03g180700
- OsKitaake03g181001

RNA processing > pre-mRNA splicing > U2-type-intron-specific major spliceosome > U4/U6 small nuclear ribonucleoprotein particle (snRNP) > protein factor (PRPF31) (3):
- OsKitaake02g320400
- OsKitaake07g029500
- OsKitaake04g219800

RNA processing > pre-mRNA splicing > U2-type-intron-specific major spliceosome > U4/U6 small nuclear ribonucleoprotein particle (snRNP) > protein factor (NHP2L1/SNU13) (4):
- OsKitaake02g319000
- OsKitaake03g106100
- OsKitaake06g112400
- OsKitaake10g011000
